Hexose metabolism in Mesorhizobium prunaredense

Class: Carbohydrate metabolism. Proteins placed by automatic annotation (unreviewed entries).

Member: aldose 1-epimerase (EC 5.1.3.3). Genes: BQ8794_80145 (A0A1R3VMV8)
  alpha-D-glucose = beta-D-glucose [RHEA:10264]
